Wybutosine-tRNA(Phe) biosynthesis in Chaetomium globosum CBS 148.51

Class: tRNA modification. Proteins placed by automatic annotation (unreviewed entries).

Member: tRNA 4-demethylwyosine synthase (AdoMet-dependent) (EC 4.1.3.44). Genes: CHGG_04498 (Q2H148)
  N(1)-methylguanosine(37) in tRNA(Phe) + pyruvate + S-adenosyl-L-methionine = 4-demethylwyosine(37) in tRNA(Phe) + 5'-deoxyadenosine + L-methionine + CO2 + H2O [RHEA:36347]
Member: tRNA(Phe) [7-(3-amino-3-carboxypropyl)wyosine(37)-O]-methyltransferase (EC 2.1.1.290); tRNA(Phe) {7-[3-amino-3-(methoxycarbonyl)propyl]wyosine(37)-N}-methoxycarbonyltransferase (EC 2.3.1.231). Genes: CHGG_10273 (Q2GP31)
  7-[(3S)-3-amino-3-carboxypropyl]wyosine(37) in tRNA(Phe) + S-adenosyl-L-methionine = 7-[(3S)-(3-amino-3-methoxycarbonyl)propyl]wyosine(37) in tRNA(Phe) + S-adenosyl-L-homocysteine [RHEA:36903]
  7-[(3S)-(3-amino-3-methoxycarbonyl)propyl]wyosine(37) in tRNA(Phe) + S-adenosyl-L-methionine + CO2 = wybutosine(37) in tRNA(Phe) + S-adenosyl-L-homocysteine + 2 H(+) [RHEA:37119]
